Organism: Limnospira indica PCC 8005, genome GCF_000973065.1 (Cyanobacteriota); 4 of 7 orthologous groups of one pathway present.

- RidA, Enamine deaminase RidA (COG0251; EC 3.5.99.10): XZ46_RS09795 (WP_008050121.1, 379 aa), XZ46_RS09800 (WP_008050122.1, 379 aa), XZ46_RS09805 (WP_006626189.1, 379 aa), XZ46_RS14835 (WP_006625093.1, 131 aa)
- NfnB, Malonic semialdehyde reductase (COG0778; EC 1.1.1.298): XZ46_RS16825 (WP_008049979.1, 1292 aa)
- YdfG, 3-hydroxy acid dehydrogenase (COG4221; 1.1.1.298;EC 1.1.1.381): XZ46_RS33635 (WP_230428131.1, 139 aa)
- RutF, NADH-flavin reductase (COG1853; EC 1.5.1.42): XZ46_RS08555 (WP_006620443.1, 159 aa), XZ46_RS16675 (WP_008049706.1, 574 aa), XZ46_RS16680 (WP_008049709.1, 579 aa)
Not found in this genome: SsuD (COG2141), PncA (COG1335), UraA (COG2233)

Pathway or system: Pyrimidine degradation.
